Pathway: Carotenoid biosynthesis - Nitrospira tepida
KEGG pathway nti00906
Organism: Nitrospira tepida (Prokaryotes > Bacteria > Nitrospirota > Nitrospira)
The steps and any description are KEGG's general ones. This genome's genes are matched to them by orthology.
Class: Metabolism > Metabolism of terpenoids and polyketides

## Reactions
Geranylgeranyl diphosphate => Prephytoene diphosphate. 2 Geranylgeranyl diphosphate <=> Diphosphate + Prephytoene diphosphate (R02065, EC 2.5.1.32). Catalysed by 15-cis-phytoene synthase: DNFV4_01883.
Prephytoene diphosphate => 15-cis-Phytoene. Prephytoene diphosphate <=> Diphosphate + 15-cis-Phytoene (R04218, EC 2.5.1.32). Catalysed by 15-cis-phytoene synthase: DNFV4_01883.
Prephytoene diphosphate => 15-cis-Phytoene. Prephytoene diphosphate <=> all-trans-Phytoene + Diphosphate (R07270, EC 2.5.1.32). Catalysed by 15-cis-phytoene synthase: DNFV4_01883.
